Cell wall biosynthesis in Megamonas funiformis YIT 11815
Subsystem of AGORA2 Megamonas funiformis YIT 11815, a genome-scale metabolic model of Megamonas funiformis YIT 11815, version 2.01. It holds 31 reactions and 18 genes.
Reactions are grouped by the subsystem they have in other AGORA2 strains.

1. R07384 (CDPEAS)
   CMP + 2 H+ + Plasmenylethanolamine ⇌ 1-Alkenyl-2-acylglycerol + CDP-ethanolamine(1-)  (cytoplasm)
   Genes: g.27486.CDS.971
   MetaNetX MNXR17268

2. Ethanolamine ammonia-lyase (ETHAAL), EC 4.3.1.7
   Ethanolamine → Acetaldehyde + Ammonium  (cytoplasm)
   Genes: g.27486.CDS.1175
   Rhea 15316; KEGG R00749; MetaNetX MNXR97968

3. glucosamine-1-phosphate N-acetyltransferase (G1PACT), EC 2.3.1.157
   Acetyl-CoA + D-Glucosamine 1-phosphate → N-Acetyl-D-glucosamine 1-phosphate + CoA + H+  (cytoplasm)
   Genes: 742816.3.1807_5_4.peg
   MetaNetX MNXR2417

4. Hexadecanoyl(palmitoyl)-glycerol-3-phosphate O-acyltransferase (HDG3PACT)
   Glycerol 3-phosphate + fa6coa,Iso-C16:0 CoA Isohexadecanoyl-CoA ⇌ 1-hexadecanoyl-sn-glycerol 3-phosphate + CoA  (cytoplasm)
   Genes: g.27486.CDS.476 and g.27486.CDS.1907
   MetaNetX MNXR80496

5. phosphoglucosamine mutase (PGAMT), EC 5.4.2.10
   D-Glucosamine 1-phosphate ⇌ D-Glucosamine 6-phosphate  (cytoplasm)
   Genes: 742816.3.1185_3.peg
   MetaNetX MNXR4183

6. Stearoyl-glycerol-3-phosphate O-acyltransferase (SGAT)
   Glycerol 3-phosphate + Stearoyl-CoA (n-C18:0CoA) → 1-octadecanoyl-sn-glycerol 3-phosphate + CoA  (cytoplasm)
   Genes: g.27486.CDS.1907 and g.27486.CDS.476
   MetaNetX MNXR92341

7. Tetradecanoyl-CoA(myristoyl)-glycerol-3-phosphate O-acyltransferase (TDG3PACT)
   Glycerol 3-phosphate + Tetradecanoyl-CoA (n-C14:0CoA) ⇌ 1-tetradecanoyl-sn-glycerol 3-phosphate + CoA  (cytoplasm)
   Genes: g.27486.CDS.476 and g.27486.CDS.1907
   MetaNetX MNXR28660

8. DTDP-4-Dehydrorhamnose 3, 5-Epimerase (TDPDRE), EC 5.1.3.13
   dTDP-4-dehydro-6-deoxy-alpha-D-glucose(2-) → dTDP-4-dehydro-6-deoxy-L-mannose(2-)  (cytoplasm)
   Genes: g.27486.CDS.1965
   MetaNetX MNXR74752

9. myristoyl-lipoteichoic acid synthesis (n=24), linked, N-acetylglucosamine substituted (TECA5S140), EC 2.7.8.-
   Myristoyllipoteichoic acid (n=24), linked, unsubstituted + 24 UDP-N-acetyl-alpha-D-glucosamine(2-) ⇌ 24 H+ + Myristoyllipoteichoic acid (n=24), linked, N-acetyl-D-glucosamine + 24 UDP  (cytoplasm)
   Genes: g.27486.CDS.2000
   MetaNetX MNXR67455

10. palmitoyl-lipoteichoic acid synthesis (n=24), linked, N-acetylglucosamine substituted (TECA5S160), EC 2.7.8.-
   Palmitoyllipoteichoic acid (n=24), linked, unsubstituted + 24 UDP-N-acetyl-alpha-D-glucosamine(2-) ⇌ 24 H+ + Palmitoyllipoteichoic acid (n=24), linked, N-acetyl-D-glucosamine + 24 UDP  (cytoplasm)
   Genes: g.27486.CDS.2000
   MetaNetX MNXR67454

11. stearoyl-lipoteichoic acid synthesis (n=24), linked, N-acetylglucosamine substituted (TECA5S180), EC 2.7.8.-
   Stearoyllipoteichoic acid (n=24), linked, unsubstituted + 24 UDP-N-acetyl-alpha-D-glucosamine(2-) ⇌ 24 H+ + Stearoyllipoteichoic acid (n=24), linked, N-acetyl-D-glucosamine + 24 UDP  (cytoplasm)
   Genes: g.27486.CDS.2000
   MetaNetX MNXR67456

12. anteisopentadecanoyl-lipoteichoic acid synthesis (n=24), linked, N-acetylglucosamine substituted (TECA5SAI15), EC 2.7.8.-
   Anteisopentadecanoyllipoteichoic acid (n=24), linked, unsubstituted + 24 UDP-N-acetyl-alpha-D-glucosamine(2-) ⇌ Anteisopentadecanoyllipoteichoic acid (n=24), linked, N-acetyl-D-glucosamine + 24 H+ + 24 UDP  (cytoplasm)
   Genes: g.27486.CDS.2000
   MetaNetX MNXR67461

13. anteisoheptadecanoyl-lipoteichoic acid synthesis (n=24), linked, N-acetylglucosamine substituted (TECA5SAI17), EC 2.7.8.-
   Anteisoheptadecanoyllipoteichoic acid (n=24), linked, unsubstituted + 24 UDP-N-acetyl-alpha-D-glucosamine(2-) ⇌ Anteisoheptadecanoyllipoteichoic acid (n=24), linked, N-acetyl-D-glucosamine + 24 H+ + 24 UDP  (cytoplasm)
   Genes: g.27486.CDS.2000
   MetaNetX MNXR67458

14. isotetradecanoyl-lipoteichoic acid synthesis (n=24), linked, N-acetylglucosamine substituted (TECA5SI14), EC 2.7.8.-
   Isotetradecanoyllipoteichoic acid (n=24), linked, unsubstituted + 24 UDP-N-acetyl-alpha-D-glucosamine(2-) ⇌ 24 H+ + Isotetradecanoyllipoteichoic acid (n=24), linked, N-acetyl-D-glucosamine + 24 UDP  (cytoplasm)
   Genes: g.27486.CDS.2000
   MetaNetX MNXR67459

15. isopentadecanoyl-lipoteichoic acid synthesis (n=24), linked, N-acetylglucosamine substituted (TECA5SI15), EC 2.7.8.-
   Isopentadecanoyllipoteichoic acid (n=24), linked, unsubstituted + 24 UDP-N-acetyl-alpha-D-glucosamine(2-) ⇌ 24 H+ + Isopentadecanoyllipoteichoic acid (n=24), linked, N-acetyl-D-glucosamine + 24 UDP  (cytoplasm)
   Genes: g.27486.CDS.2000
   MetaNetX MNXR67460

16. isohexadecanoyl-lipoteichoic acid synthesis (n=24), linked, N-acetylglucosamine substituted (TECA5SI16), EC 2.7.8.-
   Isohexadecanoyllipoteichoic acid (n=24), linked, unsubstituted + 24 UDP-N-acetyl-alpha-D-glucosamine(2-) ⇌ 24 H+ + Isohexadecanoyllipoteichoic acid (n=24), linked, N-acetyl-D-glucosamine + 24 UDP  (cytoplasm)
   Genes: g.27486.CDS.2000
   MetaNetX MNXR67462

17. isoheptadecanoyl-lipoteichoic acid synthesis (n=24), linked, N-acetylglucosamine substituted (TECA5SI17), EC 2.7.8.-
   Isoheptadecanoyllipoteichoic acid (n=24), linked, unsubstituted + 24 UDP-N-acetyl-alpha-D-glucosamine(2-) ⇌ 24 H+ + Isoheptadecanoyllipoteichoic acid (n=24), linked, N-acetyl-D-glucosamine + 24 UDP  (cytoplasm)
   Genes: g.27486.CDS.2000
   MetaNetX MNXR67457

18. teichuronic acid n=45 unlinked GalNAc-GlcA repeated (TEICH45)
   45 UDP-N-acetyl-D-galactosamine(2-) + 45 UDP-D-glucuronate ⇌ 45 H+ + teichuronic acid (GlcA + GalNac, 45 repeating unit) + 45 UDP + 45 UMP  (cytoplasm)
   Genes: unknown genes and g.27486.CDS.2137 and unknown gene
   MetaNetX MNXR67395

19. UDP-N-acetylenolpyruvoylglucosamine reductase (UAPGR), EC 1.1.1.158
   H+ + NADPH + UDP-N-acetyl-3-O-(1-carboxyvinyl)-D-glucosamine → NADP+ + UDP-N-acetylmuramate  (cytoplasm)
   Genes: g.27486.CDS.1370
   MetaNetX MNXR55988

20. UDP-N-acetylmuramoyl-L-alanine synthetase (UAMAS), EC 6.3.2.8
   L-alanine + ATP + UDP-N-acetylmuramate → ADP + H+ + phosphate + UDP-N-acetylmuramoyl-L-alanine  (cytoplasm)
   Genes: g.27486.CDS.1878
   MetaNetX MNXR55986

21. UDP-N-acetylmuramoyl-L-alanyl-D-glutamate synthetase (UAMAGS), EC 6.3.2.9
   ATP + D-Glutamate + UDP-N-acetylmuramoyl-L-alanine → ADP + H+ + phosphate + UDP-N-acetylmuramoyl-L-alanyl-D-glutamate  (cytoplasm)
   Genes: g.27486.CDS.1007
   MetaNetX MNXR5205

22. UDP-N-acetylmuramoyl-L-alanyl-D-glutamyl-meso-2,6-diaminopimelate synthetase (UAAGDS), EC 6.3.2.13
   meso-2,6-Diaminoheptanedioate + ATP + UDP-N-acetylmuramoyl-L-alanyl-D-glutamate → ADP + H+ + phosphate + UDP-N-acetylmuramoyl-L-alanyl-D-gamma-glutamyl-meso-2,6-diaminopimelate  (cytoplasm)
   Genes: g.27486.CDS.1200
   MetaNetX MNXR5186

23. UDP-N-acetylmuramoyl-L-alanyl-D-glutamyl-meso-2,6-diaminopimeloyl-D-alanyl-D-alanine synthetase (UGMDDS), EC 6.3.2.15
   D-Alanyl-D-alanine + ATP + UDP-N-acetylmuramoyl-L-alanyl-D-gamma-glutamyl-meso-2,6-diaminopimelate → ADP + H+ + phosphate + UDP-N-acetylmuramoyl-L-alanyl-D-glutamyl-meso-2,6-diaminopimeloyl-D-alanyl-D-alanine  (cytoplasm)
   Genes: g.27486.CDS.1338
   MetaNetX MNXR5251

24. phospho-N-acetylmuramoyl-pentapeptide-transferase (meso-2,6-diaminopimelate) (PAPPT3), EC 2.7.8.13
   Undecaprenyl phosphate + UDP-N-acetylmuramoyl-L-alanyl-D-glutamyl-meso-2,6-diaminopimeloyl-D-alanyl-D-alanine → Undecaprenyl-diphospho-N-acetylmuramoyl-L-alanyl-D-glutamyl-meso-2,6-diaminopimeloyl-D-alanyl-D-alanine + UMP  (cytoplasm)
   Genes: g.27486.CDS.971
   MetaNetX MNXR4101

25. UDP-N-acetylglucosamine-N-acetylmuramyl-(pentapeptide)pyrophosphoryl-undecaprenol N-acetylglucosamine transferase (UAGPT3), EC 2.4.1.227
   UDP-N-acetyl-alpha-D-glucosamine(2-) + Undecaprenyl-diphospho-N-acetylmuramoyl-L-alanyl-D-glutamyl-meso-2,6-diaminopimeloyl-D-alanyl-D-alanine → H+ + Undecaprenyl-diphospho-N-acetylmuramoyl-(N-acetylglucosamine)-L-ala-D-glu-meso-2,6-diaminopimeloyl-D-ala-D-ala + UDP  (cytoplasm)
   Genes: g.27486.CDS.1742
   MetaNetX MNXR55985

26. Peptidoglycan subunit synthesis (PEPGLY)
   Peptidoglycan polymer (n-1 subunits) + H+ + Undecaprenyl-diphospho-N-acetylmuramoyl-(N-acetylglucosamine)-L-ala-D-glu-meso-2,6-diaminopimeloyl-D-ala-D-ala → Peptidoglycan polymer (n subunits) + CO2 + Undecaprenyl diphosphate  (cytoplasm)
   Genes: g.27486.CDS.769
   MetaNetX MNXR67415

27. undecaprenyl-diphosphatase (UDCPDP), EC 3.6.1.27
   H2O + Undecaprenyl diphosphate → H+ + phosphate + Undecaprenyl phosphate  (cytoplasm)
   Genes: g.27486.CDS.1766
   MetaNetX MNXR55989

28. UDP-N-acetylglucosamine:undecaprenylphosphate N-acetylglucosamine -1-phosphate transferase (ACGAMT), EC 2.7.8.33
   UDP-N-acetyl-alpha-D-glucosamine(2-) + Undecaprenyl phosphate → UMP + Undecaprenyl diphospho N-acetyl-glucosamine  (cytoplasm)
   Genes: g.27486.CDS.2000
   MetaNetX MNXR81467

29. phospho-N-acetylmuramoyl-pentapeptide-transferase (gamma-glutamate) (PAPPT2), EC 2.7.8.13
   UDP-N-acetylmuramoyl-L-alanyl-gamma-D-glutamyl-L-lysyl-D-alanyl-D-alanine + Undecaprenyl phosphate → Undecaprenyl-diphospho-N-acetylmuramoyl-L-alanyl-gamma-D-glutamyl-L-lysyl-D-alanyl-D-alanine + UMP  (cytoplasm)
   Genes: g.27486.CDS.971
   MetaNetX MNXR55822

30. UDP-N-acetylglucosamine-N-acetylmuramyl-(pentapeptide)pyrophosphoryl-undecaprenol N-acetylglucosamine transferase (UAGPT2), EC 2.4.1.227
   Undecaprenyl-diphospho-N-acetylmuramoyl-L-alanyl-gamma-D-glutamyl-L-lysyl-D-alanyl-D-alanine + UDP-N-acetyl-alpha-D-glucosamine(2-) → H+ + Undecaprenyl-diphospho-N-acetylmuramoyl-(N-acetylglucosamine)-L-alanyl-gamma-D-glutamyl-L-lysyl-D-alanyl-D-alanine + UDP  (cytoplasm)
   Genes: g.27486.CDS.1742
   MetaNetX MNXR55984

31. Undecaprenyl diphosphate synthase (UDCPDPS), EC 2.5.1.31
   Farnesyl diphosphate + 8 Isopentenyl diphosphate → 8 Diphosphate + Undecaprenyl diphosphate  (cytoplasm)
   Genes: g.27486.CDS.1745
   MetaNetX MNXR55990

Genes: g.27486.CDS.2000, g.27486.CDS.971, g.27486.CDS.1175, 742816.3.1807_5_4.peg, g.27486.CDS.476, g.27486.CDS.1907, g.27486.CDS.769, 742816.3.1185_3.peg, g.27486.CDS.1965, g.27486.CDS.2137, g.27486.CDS.1200, g.27486.CDS.1742, g.27486.CDS.1007, g.27486.CDS.1878, g.27486.CDS.1370, g.27486.CDS.1766, g.27486.CDS.1745, g.27486.CDS.1338